EMBL GEMs Nocardiopsis sinuspersici UTMC102: Citric Acid Cycle
Organism: Nocardiopsis sinuspersici UTMC102
11 reactions and 15 genes.
The model file names no subsystems; reactions are grouped by the subsystem or pathway that their identifiers have in BiGG, VMH, KEGG or MetaCyc, so a group may be only a fragment of its pathway.

1. Oxoglutarate dehydrogenase (dihydrolipoamide S-succinyltransferase) (AKGDb), EC 2.3.1.61
   CoA + S Succinyldihydrolipoamide → Succinyl-CoA + Dihydrolipoamide  (cytosol)
   Genes: WP_077689561.1 or WP_077692555.1

2. Succinyl-CoA synthetase (ADP-forming) (SUCOAS), EC 6.2.1.5
   ATP + CoA + Succinate ⇌ ADP + Phosphate + Succinyl-CoA  (cytosol)
   Genes: WP_077692070.1 and WP_077693271.1

3. Fumarase (FUM), EC 4.2.1.2
   Fumarate + H2O ⇌ L-Malate  (cytosol)
   Genes: WP_077688845.1

4. Malate dehydrogenase (MDH), EC 1.1.1.37
   L-Malate + NAD+ ⇌ H+ + NADH + Oxaloacetate  (cytosol)
   Genes: WP_077689416.1 or WP_077689813.1

5. Citrate synthase (CS), EC 2.3.3.3
   Acetyl-CoA + H2O + Oxaloacetate → Citrate + CoA + H+  (cytosol)
   Genes: WP_077690509.1 or WP_077692950.1

6. Aconitase (ACONT), EC 4.2.1.3
   Citrate ⇌ Isocitrate  (cytosol)
   Genes: WP_077690866.1

7. Aconitase (half-reaction B, Isocitrate hydro-lyase) (ACONTb), EC 4.2.1.3
   Cis-Aconitate + H2O ⇌ Isocitrate  (cytosol)
   Genes: WP_077690017.1

8. Isocitrate dehydrogenase (NADP) (ICDHyr), EC 1.1.1.42
   Isocitrate + NADP+ ⇌ 2-Oxoglutarate + CO2 + NADPH  (cytosol)
   Genes: WP_077691915.1

9. 2 oxoglutarate decarboxylase (OXGDC), EC 4.1.1.71
   2-Oxoglutarate + H+ → CO2 + Succinic semialdehyde  (cytosol)
   Genes: WP_077690597.1 or WP_077691684.1

10. Aconitase (half-reaction A, Citrate hydro-lyase) (ACONTa), EC 4.2.1.3
   Citrate ⇌ Cis-Aconitate + H2O  (cytosol)
   Genes: WP_077690017.1

11. Succinate dehydrogenase (SUCD1), EC 1.3.5.1
   FADH2 + Fumarate → FAD + Succinate  (cytosol)
   Genes: WP_077689991.1

Genes: WP_077690866.1, WP_077690017.1, WP_077689561.1, WP_077692555.1, WP_077690509.1, WP_077692950.1, WP_077688845.1, WP_077691915.1, WP_077689416.1, WP_077689813.1, WP_077690597.1, WP_077691684.1, WP_077689991.1, WP_077692070.1, WP_077693271.1